Organism: Physcomitrium patens
Source: MapMan bin assignment (MapMan store resource 542)

Genes assigned to this bin (2):
- pp3c11_26490v3.1
- pp3c7_6390v3.1

MapMan bin: RNA processing > pre-RNA splicing > U2-type-intron-specific major spliceosome > U1 small nuclear ribonucleoprotein particle (snRNP) > protein factor (U1-70K)
Identifier: 16.1.1.1.1
Parent bin: RNA processing > pre-RNA splicing > U2-type-intron-specific major spliceosome > U1 small nuclear ribonucleoprotein particle (snRNP)
